EMBL GEMs Bacteroides paurosaccharolyticus JCM 15092: Galactose metabolism
Organism: Bacteroides paurosaccharolyticus JCM 15092
3 reactions and 1 gene.
The model file names no subsystems; reactions are grouped by the subsystem or pathway that their identifiers have in BiGG, VMH, KEGG or MetaCyc, so a group may be only a fragment of its pathway.

- Alpha-D-Galactose 1-phosphate + H+ + UTP ⇌ Diphosphate + UDPgalactose in the cytosol. Galactose 1 phosphate uridylyltransferase (EC 2.7.7.64), no gene assigned.
- H2O + Tryptophanyl-beta-D-glucuronide → D-Glucuronate + H+ + L-Tryptophan in the cytosol. Beta-glucuronidase (tryptophanyl), encoded by WP_024993801.1.
- L-Tryptophan + UDP-D-glucuronate ⇌ UDP + Tryptophanyl-beta-D-glucuronide in the cytosol. Glucuronosyltransferase (tryptophanyl), no gene assigned.